Organism: Vibrio hangzhouensis. Proteins placed by automatic annotation (unreviewed entries).

Member: enoyl-[acyl-carrier-protein] reductase (NADH) (EC 1.3.1.9); trans-2-enoyl-CoA reductase (NAD(+)) (EC 1.3.1.44). Genes: fabV (SAMN04488244_10689, A0A1H5WWQ7), fabV (SAMN04488244_13315, A0A1H6C8Q5)
  a 2,3-saturated acyl-[ACP] + NAD(+) = a (2E)-enoyl-[ACP] + NADH + H(+) [RHEA:10240]
  a 2,3-saturated acyl-CoA + NAD(+) = a (2E)-enoyl-CoA + NADH + H(+) [RHEA:18177]
Member: beta-ketoacyl-[acyl-carrier-protein] synthase III (EC 2.3.1.180). Genes: fabH (SAMN04488244_10674, A0A1H5WUS6), fabH (SAMN04488244_1134, A0A1H5ZT50)
  malonyl-[ACP] + acetyl-CoA + H(+) = 3-oxobutanoyl-[ACP] + CO2 + CoA [RHEA:12080]
Member: 3-hydroxyacyl-[acyl-carrier-protein] dehydratase (EC 4.2.1.59); trans-2-decenoyl-[acyl-carrier-protein] isomerase (EC 5.3.3.14). Genes: fabA (SAMN04488244_10924, A0A1H5YEQ4)
  a (3R)-hydroxyacyl-[ACP] = a (2E)-enoyl-[ACP] + H2O [RHEA:13097]
  (3R)-hydroxydecanoyl-[ACP] = (2E)-decenoyl-[ACP] + H2O [RHEA:41860]
  (2E)-decenoyl-[ACP] = (3Z)-decenoyl-[ACP] [RHEA:23568]
Member: 3-oxoacyl-[acyl-carrier-protein] reductase (EC 1.1.1.100). Genes: SAMN04488244_1136 (A0A1H5ZT79)
  a (3R)-hydroxyacyl-[ACP] + NADP(+) = a 3-oxoacyl-[ACP] + NADPH + H(+) [RHEA:17397]
Member: beta-ketoacyl-[acyl-carrier-protein] synthase I (EC 2.3.1.41). Genes: SAMN04488244_11437 (A0A1H6A631)
  a fatty acyl-[ACP] + malonyl-[ACP] + H(+) = a 3-oxoacyl-[ACP] + holo-[ACP] + CO2 [RHEA:22836]
  (3Z)-decenoyl-[ACP] + malonyl-[ACP] + H(+) = 3-oxo-(5Z)-dodecenoyl-[ACP] + holo-[ACP] + CO2 [RHEA:54940]
Member: beta-ketoacyl-[acyl-carrier-protein] synthase I (EC 2.3.1.41); beta-ketoacyl-[acyl-carrier-protein] synthase II (EC 2.3.1.179). Genes: SAMN04488244_1138 (A0A1H5ZVP2)
  a fatty acyl-[ACP] + malonyl-[ACP] + H(+) = a 3-oxoacyl-[ACP] + holo-[ACP] + CO2 [RHEA:22836]
  (9Z)-hexadecenoyl-[ACP] + malonyl-[ACP] + H(+) = 3-oxo-(11Z)-octadecenoyl-[ACP] + holo-[ACP] + CO2 [RHEA:55040]
Other members. Genes: acpP (SAMN04488244_1137, A0A1H5ZTK5), SAMN04488244_11665 (A0A1H6AQC7)

Pathway: fatty acid biosynthesis (lipid metabolism) in Vibrio hangzhouensis.
